Organism: Streptomyces finlayi. Proteins placed by automatic annotation (unreviewed entries).

Sub-pathway: IMP from 5-formamido-1-(5-phospho-D-ribosyl)imidazole-4-carboxamide
Step 1 of 1: IMP cyclohydrolase (EC 3.5.4.10); phosphoribosylaminoimidazolecarboxamide formyltransferase (EC 2.1.2.3). Genes: purH (F0344_13355, A0A7G7BJG0)
  IMP + H2O = 5-formamido-1-(5-phospho-D-ribosyl)imidazole-4-carboxamide [RHEA:18445]
  (6R)-10-formyltetrahydrofolate + 5-amino-1-(5-phospho-beta-D-ribosyl)imidazole-4-carboxamide = 5-formamido-1-(5-phospho-D-ribosyl)imidazole-4-carboxamide + (6S)-5,6,7,8-tetrahydrofolate [RHEA:22192]

Sub-pathway: N(1)-(5-phospho-D-ribosyl)glycinamide from 5-phospho-alpha-D-ribose 1-diphosphate
Step 1 of 2: amidophosphoribosyltransferase (EC 2.4.2.14). Genes: purF (F0344_16350, A0A7G7BKX8)
  5-phospho-beta-D-ribosylamine + L-glutamate + diphosphate = 5-phospho-alpha-D-ribose 1-diphosphate + L-glutamine + H2O [RHEA:14905]
Step 2 of 2: phosphoribosylamine--glycine ligase (EC 6.3.4.13). Genes: purD (F0344_16430, A0A7G7BKZ0)
  5-phospho-beta-D-ribosylamine + glycine + ATP = N(1)-(5-phospho-beta-D-ribosyl)glycinamide + ADP + phosphate + H(+) [RHEA:17453]

Sub-pathway: N(2)-formyl-N(1)-(5-phospho-D-ribosyl)glycinamide from N(1)-(5-phospho-D-ribosyl)glycinamide (10-formyl THF route)
Step 1 of 1: phosphoribosylglycinamide formyltransferase 1 (EC 2.1.2.2). Genes: purN (F0344_13360, A0A7G7BJG1)
  N(1)-(5-phospho-beta-D-ribosyl)glycinamide + (6R)-10-formyltetrahydrofolate = N(2)-formyl-N(1)-(5-phospho-beta-D-ribosyl)glycinamide + (6S)-5,6,7,8-tetrahydrofolate + H(+) [RHEA:15053]

Sub-pathway: 5-amino-1-(5-phospho-D-ribosyl)imidazole from N(2)-formyl-N(1)-(5-phospho-D-ribosyl)glycinamide
Step 1 of 2: phosphoribosylformylglycinamidine synthase (EC 6.3.5.3). Genes: purL (F0344_16375, A0A7G7BKY3), purS (F0344_16385, A0A7G7BKY5)
  N(2)-formyl-N(1)-(5-phospho-beta-D-ribosyl)glycinamide + L-glutamine + ATP + H2O = 2-formamido-N(1)-(5-O-phospho-beta-D-ribosyl)acetamidine + L-glutamate + ADP + phosphate + H(+) [RHEA:17129]
Step 1 of 2: phosphoribosylformylglycinamidine synthase (EC 6.3.5.3); glutaminase (EC 3.5.1.2). Genes: purQ (F0344_16380, A0A7G7BKY4)
  N(2)-formyl-N(1)-(5-phospho-beta-D-ribosyl)glycinamide + L-glutamine + ATP + H2O = 2-formamido-N(1)-(5-O-phospho-beta-D-ribosyl)acetamidine + L-glutamate + ADP + phosphate + H(+) [RHEA:17129]
  L-glutamine + H2O = L-glutamate + NH4(+) [RHEA:15889]
Step 2 of 2: phosphoribosylformylglycinamidine cyclo-ligase (EC 6.3.3.1). Genes: purM (F0344_16345, A0A7G7BKX7)
  2-formamido-N(1)-(5-O-phospho-beta-D-ribosyl)acetamidine + ATP = 5-amino-1-(5-phospho-beta-D-ribosyl)imidazole + ADP + phosphate + H(+) [RHEA:23032]

Sub-pathway: 5-amino-1-(5-phospho-D-ribosyl)imidazole-4-carboxylate from 5-amino-1-(5-phospho-D-ribosyl)imidazole (N5-CAIR route)
Step 1 of 2: 5-(carboxyamino)imidazole ribonucleotide synthase (EC 6.3.4.18). Genes: purK (F0344_22080, A0A7G7BNN0)
  5-amino-1-(5-phospho-beta-D-ribosyl)imidazole + hydrogencarbonate + ATP = 5-carboxyamino-1-(5-phospho-D-ribosyl)imidazole + ADP + phosphate + 2 H(+) [RHEA:19317]
Step 2 of 2: 5-(carboxyamino)imidazole ribonucleotide mutase (EC 5.4.99.18). Genes: purE (F0344_22085, A0A7G7BNN1)
  5-carboxyamino-1-(5-phospho-D-ribosyl)imidazole + H(+) = 5-amino-1-(5-phospho-D-ribosyl)imidazole-4-carboxylate [RHEA:13193]

Sub-pathway: 5-amino-1-(5-phospho-D-ribosyl)imidazole-4-carboxamide from 5-amino-1-(5-phospho-D-ribosyl)imidazole-4-carboxylate
Step 1 of 2: phosphoribosylaminoimidazolesuccinocarboxamide synthase (EC 6.3.2.6). Genes: purC (F0344_16415, A0A7G7BKY7)
  5-amino-1-(5-phospho-D-ribosyl)imidazole-4-carboxylate + L-aspartate + ATP = (2S)-2-[5-amino-1-(5-phospho-beta-D-ribosyl)imidazole-4-carboxamido]succinate + ADP + phosphate + 2 H(+) [RHEA:22628]
Step 2 of 2: adenylosuccinate lyase (EC 4.3.2.2). Genes: F0344_31985 (A0A7G7BTE5)
  (2S)-2-[5-amino-1-(5-phospho-beta-D-ribosyl)imidazole-4-carboxamido]succinate = 5-amino-1-(5-phospho-beta-D-ribosyl)imidazole-4-carboxamide + fumarate [RHEA:23920]
  N(6)-(1,2-dicarboxyethyl)-AMP = fumarate + AMP [RHEA:16853]

Sub-pathway: formate from 10-formyl-5,6,7,8-tetrahydrofolate
Step 1 of 1: formyltetrahydrofolate deformylase (EC 3.5.1.10). Genes: purU (F0344_14750, A0A7G7BK54)
  (6R)-10-formyltetrahydrofolate + H2O = (6S)-5,6,7,8-tetrahydrofolate + formate + H(+) [RHEA:19833]

Pathway: IMP biosynthesis via de novo pathway (purine metabolism) in Streptomyces finlayi.
